Organism: Aegilops tauschii

Inferred computationally, by protein orthology, from the curated rice pathway; names of forms and residue numbers follow that pathway's proteins.

Steps:

Reaction 1: Aspartate aminotransferase
Inputs: L-Glu + OA
Outputs: L-Asp + 2OG
Takes place in: cytosol
Catalyst: aspartate transaminase, L-aspartate:2-oxoglutarate transaminase activity (EC 2.6.1.1)
Where:
  L-Glu = L-glutamate(1-)
  OA = oxaloacetate(2-)
  L-Asp = L-aspartate(1-)
  2OG = 2-oxoglutarate(2-)
  aspartate transaminase = any of LOC109756119, LOC109779498, AET3Gv20700900, LOC109732187, LOC109754578
Follows, from another pathway: Asparaginase
Leads on, in another pathway, to: Formation of L-Asn catalyzed by asparagine synthase

Members (5): AET3Gv20700900, LOC109732187, LOC109754578, LOC109756119, LOC109779498

Name of the pathway: Aspartate biosynthesis I
Plant Reactome R-ATA-1119281; GO: L-aspartate biosynthetic process (GO:0006532)

Part of: Amino acid biosynthesis